Tetrahydrofolate interconversion in Succiniclasticum ruminis DSM 9236

Class: One-carbon metabolism. Proteins placed by automatic annotation (unreviewed entries).

Member: methylenetetrahydrofolate reductase (NADH) (EC 1.5.1.54); methylenetetrahydrofolate reductase [NAD(P)H] (EC 1.5.1.20). Genes: SAMN05216245_10771 (A0A1I2AZU0)
  (6S)-5-methyl-5,6,7,8-tetrahydrofolate + NAD(+) = (6R)-5,10-methylene-5,6,7,8-tetrahydrofolate + NADH + H(+) [RHEA:19821]
Member: formate--tetrahydrofolate ligase (EC 6.3.4.3). Genes: fhs (SAMN05216245_10565, A0A1I2A5S4)
  (6S)-5,6,7,8-tetrahydrofolate + formate + ATP = (6R)-10-formyltetrahydrofolate + ADP + phosphate [RHEA:20221]
Member: methylenetetrahydrofolate dehydrogenase (NADP(+)) (EC 1.5.1.5); methenyltetrahydrofolate cyclohydrolase (EC 3.5.4.9). Genes: folD (SAMN05216245_10566, A0A1I2A6N6)
  (6R)-5,10-methylene-5,6,7,8-tetrahydrofolate + NADP(+) = (6R)-5,10-methenyltetrahydrofolate + NADPH [RHEA:22812]
  (6R)-5,10-methenyltetrahydrofolate + H2O = (6R)-10-formyltetrahydrofolate + H(+) [RHEA:23700]
